MapMan bin: Nutrient uptake > metal homeostasis > copper > uptake transport > copper chaperone (CCH)
Species: Panicum hallii
Database: MapMan bin assignment (PLAZA 5.0)
Identifier: 25.4.3.2.2
Parent bin: Nutrient uptake > metal homeostasis > copper > uptake transport

Genes assigned to this bin (2):
- Pahal.1G253100
- Pahal.8G092900
